Pathway: RNA degradation - Candidatus Arthromitus sp. SFB-rat-Yit
KEGG pathway asb03018
Organism: Candidatus Arthromitus sp. SFB-rat-Yit (Prokaryotes > Bacteria > Clostridia > Neoarthromitus)
Genes are placed on KEGG's reference pathway by orthology. The organism may not use every step.
Class: Genetic Information Processing > Folding, sorting and degradation

The correct processing, quality control and turnover of cellular RNA molecules are critical to many aspects in the expression of genetic information. In eukaryotes, two major pathways of mRNA decay exist and both pathways are initiated by poly(A) shortening of the mRNA. In the 5' to 3' pathway, this is followed by decapping which then permits the 5' to 3' exonucleolytic degradation of transcripts. In the 3' to 5' pathway, the exosome, a large multisubunit complex, plays a key role. The exosome exists in archaeal cells, too. In bacteria, endoribonuclease E, a key enzyme involved in RNA decay and processing, organizes a protein complex called degradosome. RNase E or R interacts with the phosphate-dependent exoribonuclease polynucleotide phosphorylase, DEAD-box helicases, and additional factors in the RNA-degrading complex.

## Genes
  eno (RATSFB_0134): phosphopyruvate hydratase [K01689; EC 4.2.1.11]
  pnpA (RATSFB_0619): polyribonucleotide nucleotidyltransferase [K00962; EC 2.7.7.8]
  rnr (RATSFB_0139): ribonuclease R [K12573; EC 3.1.13.1]
  rho (RATSFB_1114): transcription termination factor Rho [K03628]
  RATSFB_0627: phosphodiesterase [K18682; EC 3.1.-.-]
  RATSFB_0696: beta-lactamase domain-containing protein [K12574; EC 3.1.-.-]
  pfkA2 (RATSFB_0084): 6-phosphofructokinase [K00850; EC 2.7.1.11]
  dnaK (RATSFB_0795): chaperone protein DnaK [K04043]
  groL (RATSFB_0354): chaperonin GroEL [K04077; EC 5.6.1.7]
